Histidine biosynthesis in Actinokineospora UTMC 2448

Genome GCF_024760565.1 (Actinomycetota); 11 of 11 orthologous groups present.

- PrsA, Phosphoribosylpyrophosphate synthetase (COG0462; EC 2.7.6.1): Actkin_RS03335 (WP_189208471.1, 326 aa)
- HisG, ATP phosphoribosyltransferase (COG0040; EC 2.4.2.17): Actkin_RS13830 (WP_189213843.1, 281 aa)
- HisI2, Phosphoribosyl-ATP pyrophosphohydrolase (COG0140; EC 3.6.1.31): Actkin_RS13825 (WP_229787665.1, 87 aa)
- HisI1, Phosphoribosyl-AMP cyclohydrolase (COG0139; EC 3.5.4.19): Actkin_RS23190 (WP_189211520.1, 112 aa)
- HisA, Phosphoribosylformimino-5-aminoimidazole carboxamide ribonucleotide (ProFAR) isomerase (COG0106; EC 5.3.1.16): Actkin_RS23235 (WP_258904253.1, 243 aa)
- HisF, Imidazole glycerol-phosphate, synthase subunit (COG0107; EC 4.3.2.10): Actkin_RS23200 (WP_189211522.1, 252 aa)
- HisH, Imidazole glycerol-phosphate synthase, glutamine amidotransferase subunit (COG0118; EC 4.3.2.10): Actkin_RS23240 (WP_189211529.1, 209 aa)
- HisB2, Imidazole glycerol-phosphate dehydratase (COG0131; EC 4.2.1.19): Actkin_RS23280 (WP_189211537.1, 200 aa)
- HisB1/GmhB, Histidinol phosphatase, HAD superfamily (COG0241; EC 3.1.3.15): Actkin_RS17740 (WP_189210642.1, 180 aa)
- HIS2, Histidinol phosphatase, PHP family (COG1387; EC 3.1.3.15): Actkin_RS23625 (WP_189211595.1, 332 aa)
- HisD, Histidinol dehydrogenase (COG0141; EC 1.1.1.23): Actkin_RS23290 (WP_258904259.1, 440 aa)
